Membrane bioenergetics in Streptomyces albus subsp albus NRRL B 1811
Subsystem of EMBL GEMs Streptomyces albus subsp albus NRRL B 1811, a genome-scale metabolic model of Streptomyces albus subsp albus NRRL B 1811. It holds 3 reactions and 3 genes.
The model file names no subsystems; reactions are grouped by the subsystem or pathway that their identifiers have in BiGG, VMH, KEGG or MetaCyc, so a group may be only a fragment of its pathway.

reaction | equation | compartment | EC | gene rule | PMID
FMNRy: FMN reductase  NADPH dependent | FMN + H+ + NADPH → NADP+ + Flavin mononucleotide reduced | cytosol | - | - | -
CYTB_B2: Menaquinol oxidase  71 protons | 2 H+ [cytosol] + 0.5 O2 [cytosol] + Menaquinol 7 [cytosol] → H2O [cytosol] + 2 H+ [extracellular space] + Menaquinone 7 [cytosol] | several | - | NR995_RS16360 and cydB | -
NADH4: NADH dehydrogenase  Menaquinone 7  no proton | H+ + NADH + Menaquinone 7 → NAD+ + Menaquinol 7 | cytosol | - | NR995_RS19340 | -